# Peptidoglycan biosynthesis - Thiomicrorhabdus xiamenensis
KEGG pathway txa00550
Organism: Thiomicrorhabdus xiamenensis (Prokaryotes > Bacteria > other Gammaproteobacteria > Thiomicrorhabdus)
Genes are placed on KEGG's reference pathway by orthology. The organism may not use every step.
Class: Metabolism > Glycan biosynthesis and metabolism

[Reactions]
  UDP-N-acetyl-alpha-D-glucosamine => UDP-N-acetyl-3-(1-carboxyvinyl)-D-glucosamine. Phosphoenolpyruvate + UDP-N-acetyl-alpha-D-glucosamine <=> UDP-N-acetyl-3-(1-carboxyvinyl)-D-glucosamine + Orthophosphate (R00660, EC 2.5.1.7). Catalysed by UDP-N-acetylglucosamine 1-carboxyvinyltransferase: murA (HQN79_09220).
  UDP-N-acetyl-3-(1-carboxyvinyl)-D-glucosamine => UDP-N-acetylmuramate. UDP-N-acetylmuramate + NAD+ <=> UDP-N-acetyl-3-(1-carboxyvinyl)-D-glucosamine + NADH + H+ (R03191, EC 1.3.1.98). Catalysed by UDP-N-acetylmuramate dehydrogenase: murB (HQN79_06675).
  UDP-N-acetylmuramate => UDP-N-acetylmuramoyl-L-alanine. ATP + UDP-N-acetylmuramate + L-Alanine <=> ADP + Orthophosphate + UDP-N-acetylmuramoyl-L-alanine (R03193, EC 6.3.2.8). Catalysed by UDP-N-acetylmuramate--alanine ligase: HQN79_03625.
  UDP-N-acetylmuramoyl-L-alanine => UDP-N-acetylmuramoyl-L-alanyl-D-glutamate. ATP + UDP-N-acetylmuramoyl-L-alanine + D-Glutamate <=> ADP + Orthophosphate + UDP-N-acetylmuramoyl-L-alanyl-D-glutamate (R02783, EC 6.3.2.9). Catalysed by UDP-N-acetylmuramoylalanine--D-glutamate ligase: murD (HQN79_03515).
  UDP-N-acetylmuramoyl-L-alanyl-gamma-D-glutamyl-L-lysine + D-Alanyl-D-alanine => UDPMurNAc(oyl-L-Ala-D-gamma-Glu-L-Lys-D-Ala-D-Ala). ATP + UDP-N-acetylmuramoyl-L-alanyl-gamma-D-glutamyl-L-lysine + D-Alanyl-D-alanine <=> ADP + Orthophosphate + UDPMurNAc(oyl-L-Ala-D-gamma-Glu-L-Lys-D-Ala-D-Ala) (R04573, EC 6.3.2.10). Catalysed by UDP-N-acetylmuramoyl-tripeptide--D-alanyl-D-alanine ligase: HQN79_03505.
  UDPMurNAc(oyl-L-Ala-D-gamma-Glu-L-Lys-D-Ala-D-Ala) + di-trans,poly-cis-Undecaprenyl phosphate => MurAc(oyl-L-Ala-D-gamma-Glu-L-Lys-D-Ala-D-Ala)-diphospho-undecaprenol. UDPMurNAc(oyl-L-Ala-D-gamma-Glu-L-Lys-D-Ala-D-Ala) + di-trans,poly-cis-Undecaprenyl phosphate <=> UMP + MurAc(oyl-L-Ala-D-gamma-Glu-L-Lys-D-Ala-D-Ala)-diphospho-undecaprenol (R05629, EC 2.7.8.13). Catalysed by phospho-N-acetylmuramoyl-pentapeptide-transferase: HQN79_03510.
  MurAc(oyl-L-Ala-D-gamma-Glu-L-Lys-D-Ala-D-Ala)-diphospho-undecaprenol => Undecaprenyl-diphospho-N-acetylmuramoyl-(N-acetylglucosamine)-L-alanyl-gamma-D-glutamyl-L-lysyl-D-alanyl-D-alanine. MurAc(oyl-L-Ala-D-gamma-Glu-L-Lys-D-Ala-D-Ala)-diphospho-undecaprenol + UDP-N-acetyl-alpha-D-glucosamine <=> Undecaprenyl-diphospho-N-acetylmuramoyl-(N-acetylglucosamine)-L-alanyl-gamma-D-glutamyl-L-lysyl-D-alanyl-D-alanine + UDP (R05662, EC 2.4.1.227). Catalysed by UDP-N-acetylglucosamine--N-acetylmuramyl-(pentapeptide) pyrophosphoryl-undecaprenol N-acetylglucosamine transferase: murG (HQN79_03525).
  UDP-N-acetylmuramoyl-L-alanyl-D-glutamate => UDP-N-acetylmuramoyl-L-alanyl-gamma-D-glutamyl-meso-2,6-diaminopimelate. ATP + UDP-N-acetylmuramoyl-L-alanyl-D-glutamate + meso-2,6-Diaminoheptanedioate <=> ADP + Orthophosphate + UDP-N-acetylmuramoyl-L-alanyl-gamma-D-glutamyl-meso-2,6-diaminopimelate (R02788, EC 6.3.2.13). Catalysed by UDP-N-acetylmuramoyl-L-alanyl-D-glutamate--2,6-diaminopimelate ligase: HQN79_03500.
  UDP-N-acetylmuramoyl-L-alanyl-gamma-D-glutamyl-meso-2,6-diaminopimelate + D-Alanyl-D-alanine => UDP-N-acetylmuramoyl-L-alanyl-D-glutamyl-6-carboxy-L-lysyl-D-alanyl-D-alanine. ATP + UDP-N-acetylmuramoyl-L-alanyl-gamma-D-glutamyl-meso-2,6-diaminopimelate + D-Alanyl-D-alanine <=> ADP + Orthophosphate + UDP-N-acetylmuramoyl-L-alanyl-D-glutamyl-6-carboxy-L-lysyl-D-alanyl-D-alanine (R04617, EC 6.3.2.10). Catalysed by UDP-N-acetylmuramoyl-tripeptide--D-alanyl-D-alanine ligase: HQN79_03505.
  UDP-N-acetylmuramoyl-L-alanyl-D-glutamyl-6-carboxy-L-lysyl-D-alanyl-D-alanine + di-trans,poly-cis-Undecaprenyl phosphate => Undecaprenyl-diphospho-N-acetylmuramoyl-L-alanyl-D-glutamyl-meso-2,6-diaminopimeloyl-D-alanyl-D-alanine. UDP-N-acetylmuramoyl-L-alanyl-D-glutamyl-6-carboxy-L-lysyl-D-alanyl-D-alanine + di-trans,poly-cis-Undecaprenyl phosphate <=> UMP + Undecaprenyl-diphospho-N-acetylmuramoyl-L-alanyl-D-glutamyl-meso-2,6-diaminopimeloyl-D-alanyl-D-alanine (R05630, EC 2.7.8.13). Catalysed by phospho-N-acetylmuramoyl-pentapeptide-transferase: HQN79_03510.
  Undecaprenyl-diphospho-N-acetylmuramoyl-L-alanyl-D-glutamyl-meso-2,6-diaminopimeloyl-D-alanyl-D-alanine => Undecaprenyl-diphospho-N-acetylmuramoyl-(N-acetylglucosamine)-L-alanyl-D-glutamyl-meso-2,6-diaminopimeloyl-D-alanyl-D-alanine. Undecaprenyl-diphospho-N-acetylmuramoyl-L-alanyl-D-glutamyl-meso-2,6-diaminopimeloyl-D-alanyl-D-alanine + UDP-N-acetyl-alpha-D-glucosamine <=> Undecaprenyl-diphospho-N-acetylmuramoyl-(N-acetylglucosamine)-L-alanyl-D-glutamyl-meso-2,6-diaminopimeloyl-D-alanyl-D-alanine + UDP (R05032, EC 2.4.1.227). Catalysed by UDP-N-acetylglucosamine--N-acetylmuramyl-(pentapeptide) pyrophosphoryl-undecaprenol N-acetylglucosamine transferase: murG.
  UDP-N-acetyl-3-(1-carboxyvinyl)-D-glucosamine => UDP-N-acetylmuramate. UDP-N-acetylmuramate + NADP+ <=> UDP-N-acetyl-3-(1-carboxyvinyl)-D-glucosamine + NADPH + H+ (R03192, EC 1.3.1.98). Catalysed by UDP-N-acetylmuramate dehydrogenase: murB.
  D-Alanine <=> D-Alanyl-D-alanine. ATP + 2 D-Alanine <=> ADP + Orthophosphate + D-Alanyl-D-alanine (R01150, EC 6.3.2.4). Catalysed by D-alanine-D-alanine ligase: HQN79_03630.
  trans,trans-Farnesyl diphosphate => di-trans,poly-cis-Undecaprenyl diphosphate. trans,trans-Farnesyl diphosphate + 8 Isopentenyl diphosphate <=> di-trans,poly-cis-Undecaprenyl diphosphate + 8 Diphosphate (R06447, EC 2.5.1.31). Catalysed by undecaprenyl diphosphate synthase: HQN79_06485.
  di-trans,poly-cis-Undecaprenyl diphosphate => di-trans,poly-cis-Undecaprenyl phosphate. di-trans,poly-cis-Undecaprenyl diphosphate + H2O <=> di-trans,poly-cis-Undecaprenyl phosphate + Orthophosphate (R05627, EC 3.6.1.27). Catalysed by undecaprenyl-diphosphatase: HQN79_02505.

[Other genes on the map]
  HQN79_11240: penicillin-binding protein 1A [K05366; EC 2.4.99.28, 3.4.16.4]
  ftsW (HQN79_03520): putative lipid II flippase FtsW [K03588; EC 2.4.99.28]
  rodA (HQN79_08900): rod shape-determining protein RodA [K05837; EC 2.4.99.28]
  mrdA (HQN79_08895): penicillin-binding protein 2 [K05515; EC 3.4.16.4]
  HQN79_03495: penicillin-binding protein 2 [K03587; EC 3.4.16.4]
  HQN79_08905: D-alanyl-D-alanine carboxypeptidase [K07258; EC 3.4.16.4]
  HQN79_03465: D-alanyl-D-alanine carboxypeptidase [K07259; EC 3.4.16.4, 3.4.21.-]
